Organism: Vaccinium macrocarpon
Source: MapMan bin assignment (PLAZA 5.0)

GDP-D-mannose (4):
vmacro03125, vmacro05786, vmacro10214, vmacro16585

GDP-L-fucose (2):
vmacro18421, vmacro04289

UDP-D-glucuronic acid (6):
vmacro00176 vmacro00177 vmacro00869 vmacro01324 vmacro05876 vmacro18836

UDP-D-galacturonic acid (7):
vmacro00227, vmacro00438, vmacro06042, vmacro13412, vmacro20765, vmacro20791, vmacro21021

UDP-D-xylose (8):
vmacro02451, vmacro03229, vmacro07163, vmacro08168, vmacro14383, vmacro14531, vmacro15011, vmacro20106

Rhamnose (4):
vmacro09416, vmacro11975, vmacro12449, vmacro14010

UDP-L-arabinose (8):
vmacro03459, vmacro05617, vmacro08496, vmacro10397, vmacro10992, vmacro16483, vmacro18133, vmacro23159

UDP-D-glucose 4-epimerase (2):
vmacro13893 vmacro11348

UDP-N-acetylglucosamine (4):
vmacro00352, vmacro03380, vmacro21668, vmacro13696

MapMan bin: Carbohydrate metabolism > nucleotide sugar biosynthesis
Identifier: 3.13
Parent bin: Carbohydrate metabolism
Child terms with annotated genes: Carbohydrate metabolism > nucleotide sugar biosynthesis > GDP-D-mannose biosynthesis (4); Carbohydrate metabolism > nucleotide sugar biosynthesis > GDP-L-fucose biosynthesis (2); Carbohydrate metabolism > nucleotide sugar biosynthesis > UDP-D-glucuronic acid biosynthesis (6); Carbohydrate metabolism > nucleotide sugar biosynthesis > UDP-D-galacturonic acid biosynthesis (7); Carbohydrate metabolism > nucleotide sugar biosynthesis > UDP-D-xylose biosynthesis (8); Carbohydrate metabolism > nucleotide sugar biosynthesis > nucleotide rhamnose biosynthesis (4); Carbohydrate metabolism > nucleotide sugar biosynthesis > UDP-L-arabinose biosynthesis (8); Carbohydrate metabolism > nucleotide sugar biosynthesis > UDP-D-glucose 4-epimerase (2); Carbohydrate metabolism > nucleotide sugar biosynthesis > UDP-N-acetylglucosamine biosynthesis (4)
